Oxidative phosphorylation in Ornithinimicrobium avium

Class: Energy metabolism. Proteins placed by automatic annotation (unreviewed entries).

Member: cytochrome-c oxidase (EC 7.1.1.9). Genes: ctaD (DV701_05220, A0A345NKP0)
  4 Fe(II)-[cytochrome c] + O2 + 8 H(+)(in) = 4 Fe(III)-[cytochrome c] + 2 H2O + 4 H(+)(out) [RHEA:11436]
